Organism: Streptomyces actuosus. Proteins placed by automatic annotation (unreviewed entries).

Sub-pathway: acetoacetate and fumarate from L-phenylalanine
Step 4 of 6: homogentisate 1,2-dioxygenase (EC 1.13.11.5). Genes: hmgA (DMT42_07655, A0A2U9PCS3)
  homogentisate + O2 = 4-maleylacetoacetate + H(+) [RHEA:15449]

Not placed at a step:
Other members. Genes: fahA (DMT42_22815, A0A2U9P6X7)

Pathway: L-phenylalanine degradation (amino-acid degradation) in Streptomyces actuosus.
